A KEGG organism pathway
Organism: Halorhabdus sp. BNX81 (Prokaryotes > Archaea > Methanobacteriota > Halorhabdus)
The steps and any description are KEGG's general ones. This genome's genes are matched to them by orthology.

Genes:
* dnaG (HBNXHr_1508): DNA primase [K02316; EC 2.7.7.101]
* sbcC (HBNXHr_1194): DNA repair protein SbcC/Rad50 [K03546]
* sbcD (HBNXHr_1195): DNA repair protein SbcD/Mre11 [K03547]
* uvrD (HBNXHr_0180): DNA helicase II / ATP-dependent DNA helicase PcrA [K03657; EC 5.6.2.4]
* recJ (HBNXHr_0675): single-stranded-DNA-specific exonuclease [K07462; EC 3.1.-.-]
* rpa1-2 (HBNXHr_2323): replication factor A1 [K07466]
* dna2 (HBNXHr_1108): DNA replication ATP-dependent helicase Dna2 [K10742; EC 5.6.2.3, 3.1.-.-]

The pathway described above: Homologous recombination - Halorhabdus sp. BNX81
KEGG pathway habn03440
Class: Genetic Information Processing > Replication and repair
